MapMan bin: Protein homeostasis > protein quality control > cytosolic  Hsp70 chaperone system > nucleotide exchange factor (FES1)
Species: Phyllostachys edulis
Database: MapMan bin assignment (PLAZA 5.0)
Identifier: 19.1.5.3
Parent bin: Protein homeostasis > protein quality control > cytosolic  Hsp70 chaperone system

Genes assigned to this bin (4):
PH02Gene00193, PH02Gene03529, PH02Gene06067, PH02Gene41137
